Arginine biosynthesis in Cellvibrio japonicus Ueda107

Genome GCF_000019225.1 (Gammaproteobacteria); 12 of 12 orthologous groups present.

- ArgA, N-acetylglutamate synthase (COG1246; EC 2.3.1.1): CJA_RS02350 (WP_012486159.1, 442 aa), CJA_RS14270 (WP_012488550.1, 148 aa)
- ArgJ, Glutamate N-acetyltransferase (ornithine transacetylase) (COG1364; EC 2.3.1.1;EC 2.3.1.35): CJA_RS14035 (WP_012488502.1, 406 aa)
- ArgB, N-acetylglutamate kinase (COG0548; EC 2.7.2.8): CJA_RS02350 (WP_012486159.1, 442 aa), CJA_RS16990 (WP_012489100.1, 301 aa)
- ArgC, N-acetyl-gamma-glutamylphosphate reductase (COG0002; EC 1.2.1.38): CJA_RS04365 (WP_012486545.1, 348 aa)
- ArgD, Acetylornithine aminotransferase (COG0160; EC 2.6.1.11): CJA_RS09145 (WP_012487492.1, 465 aa), CJA_RS15595 (WP_041552549.1, 425 aa), CJA_RS15700 (WP_012488833.1, 432 aa)
- ArgD, Acetylornithine aminotransferase (COG4992; EC 2.6.1.11;EC 2.6.1.17): CJA_RS13850 (WP_012488461.1, 387 aa), CJA_RS18075 (WP_012489320.1, 876 aa)
- ArgE, Acetylornithine deacetylase (COG0624; EC 3.5.1.16): CJA_RS02355 (WP_012486160.1, 384 aa), CJA_RS02835 (WP_041550976.1, 409 aa), CJA_RS05350 (WP_041552017.1, 382 aa)
- CarA, Carbamoylphosphate synthase small subunit (COG0505; EC 6.3.5.5): CJA_RS12985 (WP_041551524.1, 386 aa)
- CarB, Carbamoylphosphate synthase large subunit (COG0458; EC 6.3.5.5): CJA_RS12980 (WP_012488280.1, 1072 aa)
- ArgF, Ornithine carbamoyltransferase (COG0078; EC 2.1.3.3): CJA_RS13855 (WP_012488462.1, 305 aa)
- ArgG, Argininosuccinate synthase (COG0137; EC 6.3.4.5): CJA_RS12730 (WP_012488230.1, 405 aa)
- ArgH, Argininosuccinate lyase (COG0165; EC 4.3.2.1): CJA_RS01235 (WP_041550847.1, 465 aa)
